Carbohydrate-active enzymes of one genome, by CAZy family (locus or protein name [GenBank protein]).
Glycoside Hydrolases (GH) in 8 proteins; GlycosylTransferases (GT) in 21 proteins; Carbohydrate Esterases (CE) in 1 proteins; Carbohydrate-Binding Modules (CBM) in 3 proteins

GH3 (1): N875_04430 [AJC62922.1]
GH23 (2): N875_05420 [AJC63097.1]; N875_10620 [AJC63970.1]
GH23+CBM50+CBM50 (1): N875_00505 [AJC62249.1]
GH102 (1): N875_06675 [AJC63310.1]
GH103 (1): N875_00595 [AJC62267.1]
GH108 (1): N875_01855 [AJC62473.1]
GHnc (1): N875_07965 [AJC63524.1]
GT2 (3): N875_03935 (fragment) [AJC62833.1]; N875_05325 [AJC63080.1]; N875_09345 [AJC63756.1]
GT4 (5): N875_02770 (fragment) [AJC62628.1]; N875_05895 [AJC63182.1]; N875_07720 [AJC63483.1]; N875_09340 [AJC63755.1]; N875_04760 (fragment) [AJC62981.1]
GT9 (2): N875_06480 [AJC63280.1]; N875_10305 [AJC63910.1]
GT19 (1): N875_07580 [AJC63461.1]
GT25 (2): N875_05310 [AJC63077.1]; N875_05320 [AJC63079.1]
GT28 (1): N875_08820 [AJC63666.1]
GT30 (1): N875_06580 [AJC63297.1]
GT38 (1): N875_06915 [AJC63348.1]
GT51 (2): N875_04700 [AJC62969.1]; N875_08490 [AJC63610.1]
GT52 (1): N875_02350 [AJC62560.1]
GT107+GT107 (1): N875_06950 [AJC63351.1]
GT119 (1): N875_08815 [AJC63665.1]
CE11 (1): N875_06595 [AJC63299.1]
CBM50 (1): N875_07080 [AJC63371.1]
CBM50+CBM50 (1): N875_10525 [AJC63952.1]

This is Neisseria meningitidis LNP21362.